One subsystem of Path2Models BMID000000140272, a genome-scale metabolic model of Drosophila simulans: 6 reactions and 2 genes.
The model assigns no subsystems; reactions are grouped by the KEGG pathway of their KEGG reaction, so a group may be only a fragment of its pathway. Arrows are two-way because the pipeline did not curate directions.

reaction | equation | compartment | EC | gene rule | PMID
1-methylxanthine:oxygen oxidoreductase | hydrogen peroxide + 1-methyluric acid ⇌ 1-methyl-7H-xanthine + H2O + dioxygen | intracellular | 1.17.3.2 | Dsim_GD18875 | -
R07981 | 2 H2O + 1,3,7-trimethyluric acid + dioxygen ⇌ CO(2) + hydrogen peroxide + 3,6,8-Trimethylallantoin | intracellular | 1.7.3.3 | Dsim_GD23486 | -
3,7-dimethylxanthine:oxygen oxidoreductase | H2O + dioxygen + theobromine ⇌ hydrogen peroxide + 3,7-dimethyluric acid | intracellular | 1.17.3.2 | Dsim_GD18875 | -
7-methylxanthine:oxygen oxidoreductase | H2O + dioxygen + 7-methylxanthine ⇌ hydrogen peroxide + 7-methylurate | intracellular | 1.17.3.2 | Dsim_GD18875 | -
1,7-dimethylxanthine:oxygen oxidoreductase | H2O + dioxygen + 1,7-dimethylxanthine ⇌ hydrogen peroxide + 1,7-dimethyluric acid | intracellular | 1.17.3.2 | Dsim_GD18875 | -
R07945 | 1,7-dimethylxanthine ⇌ 1,7-dimethyluric acid | intracellular | 1.14.14.1 | Dsim_GD18875 | -

Genes: Dsim_GD18875, Dsim_GD23486

Subsystem: Caffeine metabolism